Organism: Micromonospora wenchangensis. Proteins placed by automatic annotation (unreviewed entries).

Sub-pathway: N(2)-acetyl-L-ornithine from L-glutamate
Step 1 of 4: amino-acid N-acetyltransferase (EC 2.3.1.1); glutamate N-acetyltransferase (EC 2.3.1.35). Genes: argJ (B5D80_18755, A0A246RJC6)
  L-glutamate + acetyl-CoA = N-acetyl-L-glutamate + CoA + H(+) [RHEA:24292]
  N(2)-acetyl-L-ornithine + L-glutamate = N-acetyl-L-glutamate + L-ornithine [RHEA:15349]
Step 2 of 4: acetylglutamate kinase (EC 2.7.2.8). Genes: argB (B5D80_18750, A0A246RJU9)
  N-acetyl-L-glutamate + ATP = N-acetyl-L-glutamyl 5-phosphate + ADP [RHEA:14629]
Step 3 of 4: N-acetyl-gamma-glutamyl-phosphate reductase (EC 1.2.1.38). Genes: argC (B5D80_18760, A0A246RJJ3), argC (B5D80_03550, A0A246RSG4)
  N-acetyl-L-glutamate 5-semialdehyde + phosphate + NADP(+) = N-acetyl-L-glutamyl 5-phosphate + NADPH + H(+) [RHEA:21588]
Step 4 of 4: acetylornithine transaminase (EC 2.6.1.11). Genes: argD (B5D80_18745, A0A246RJI5)
  N(2)-acetyl-L-ornithine + 2-oxoglutarate = N-acetyl-L-glutamate 5-semialdehyde + L-glutamate [RHEA:18049]

Sub-pathway: carbamoyl phosphate from bicarbonate
Step 1 of 1: carbamoyl-phosphate synthase (glutamine-hydrolyzing) (EC 6.3.5.5). Genes: carA (B5D80_18960, A0A246RJH1)
  hydrogencarbonate + L-glutamine + 2 ATP + H2O = carbamoyl phosphate + L-glutamate + 2 ADP + phosphate + 2 H(+) [RHEA:18633]
  L-glutamine + H2O = L-glutamate + NH4(+) [RHEA:15889]
Step 1 of 1: carbamoyl-phosphate synthase (glutamine-hydrolyzing) (EC 6.3.5.5); carbamoyl-phosphate synthase (ammonia) (EC 6.3.4.16). Genes: carB (B5D80_18955, A0A246RJI6)
  hydrogencarbonate + L-glutamine + 2 ATP + H2O = carbamoyl phosphate + L-glutamate + 2 ADP + phosphate + 2 H(+) [RHEA:18633]
  hydrogencarbonate + NH4(+) + 2 ATP = carbamoyl phosphate + 2 ADP + phosphate + 2 H(+) [RHEA:18029]

Sub-pathway: L-arginine from L-ornithine and carbamoyl phosphate
Step 2 of 3: argininosuccinate synthase (EC 6.3.4.5). Genes: argG (B5D80_21275, A0A246RIK7)
  L-citrulline + L-aspartate + ATP = 2-(N(omega)-L-arginino)succinate + AMP + diphosphate + H(+) [RHEA:10932]
Step 3 of 3: argininosuccinate lyase (EC 4.3.2.1). Genes: argH (B5D80_18730, A0A246RJC9)
  2-(N(omega)-L-arginino)succinate = fumarate + L-arginine [RHEA:24020]

Not placed at a step:
Other members. Genes: argR (B5D80_18735, A0A246RJD1), B5D80_17085 (A0A246RKH8)

Pathway: L-arginine biosynthesis (amino-acid biosynthesis) in Micromonospora wenchangensis.
